A KEGG organism pathway
Organism: Balearica regulorum gibbericeps (East African grey crowned-crane) (Eukaryotes > Animals > Birds > other Neoaves)
The steps and any description are KEGG's general ones. This genome's genes are matched to them by orthology.

## Reaction sequence 1
(1) UDP => dUDP. dUDP + Thioredoxin disulfide + H2O <=> Thioredoxin + UDP (R02018, EC 1.17.4.1). Catalysed by ribonucleoside-diphosphate reductase subunit M1: RRM1 (104632334); ribonucleoside-diphosphate reductase subunit M2: RRM2 (104634429), RRM2B (104636476).
(2) dUDP <=> dUTP. ATP + dUDP <=> ADP + dUTP (R02331, EC 2.7.4.6). Catalysed by nucleoside-diphosphate kinase: 104629446, NME3 (104629474), NME7 (104630742), 104630957, NME6 (104632898).
(3) dUTP => dUMP. dUTP + H2O <=> dUMP + Diphosphate (R02100, EC 3.6.1.23). Catalysed by dUTP diphosphatase: DUT (104637963).
(4) dUMP => dTMP. dUMP + 5,10-Methylenetetrahydrofolate <=> Dihydrofolate + dTMP (R02101, EC 2.1.1.45). Catalysed by thymidylate synthase: TYMS (104638285).
(5) dTMP => dTDP. ATP + dTMP <=> ADP + dTDP (R02094, EC 2.7.4.9). Catalysed by dTMP kinase: DTYMK (104633699).
(6) dTDP <=> dTTP. ATP + dTDP <=> ADP + dTTP (R02093, EC 2.7.4.6). Catalysed by nucleoside-diphosphate kinase: 104629446, NME3, NME7, 104630957, NME6.

## Reaction sequence 2
(1) UMP <=> UDP. ATP + UMP <=> ADP + UDP (R00158, EC 2.7.4.14). Catalysed by UMP-CMP kinase: CMPK1 (104632696); UMP-CMP kinase 2, mitochondrial: CMPK2 (104631333).
(2) UDP <=> UTP. ATP + UDP <=> ADP + UTP (R00156, EC 2.7.4.6). Catalysed by nucleoside-diphosphate kinase: 104629446, NME3, NME7, 104630957, NME6.
(3) UTP => CTP. ATP + UTP + Ammonia <=> ADP + Orthophosphate + CTP (R00571, EC 6.3.4.2). Catalysed by CTP synthase: CTPS1 (104632740), CTPS2 (104638157). Alternatively: ATP + UTP + L-Glutamine + H2O <=> ADP + Orthophosphate + CTP + L-Glutamate (R00573, EC 6.3.4.2). Catalysed by CTP synthase: CTPS1, CTPS2.
(4) CTP <=> CDP. ATP + CDP <=> ADP + CTP (R00570, EC 2.7.4.6). Catalysed by nucleoside-diphosphate kinase: 104629446, NME3, NME7, 104630957, NME6.

## Reaction sequence 3
(1) ADP => dADP. dADP + Thioredoxin disulfide + H2O <=> Thioredoxin + ADP (R02017, EC 1.17.4.1). Catalysed by ribonucleoside-diphosphate reductase subunit M1: RRM1; ribonucleoside-diphosphate reductase subunit M2: RRM2, RRM2B.
(2) dADP => dATP. ATP + dADP <=> ADP + dATP (R01137, EC 2.7.4.6). Catalysed by nucleoside-diphosphate kinase: 104629446, NME3, NME7, 104630957, NME6.
(3) New starting compound: GDP => dGDP. dGDP + Thioredoxin disulfide + H2O <=> GDP + Thioredoxin (R02019, EC 1.17.4.1). Catalysed by ribonucleoside-diphosphate reductase subunit M1: RRM1; ribonucleoside-diphosphate reductase subunit M2: RRM2, RRM2B.
(4) dGDP => dGTP. ATP + dGDP <=> ADP + dGTP (R01857, EC 2.7.4.6). Catalysed by nucleoside-diphosphate kinase: 104629446, NME3, NME7, 104630957, NME6.
(5) New starting compound: CDP => dCDP. dCDP + Thioredoxin disulfide + H2O <=> Thioredoxin + CDP (R02024, EC 1.17.4.1). Catalysed by ribonucleoside-diphosphate reductase subunit M1: RRM1; ribonucleoside-diphosphate reductase subunit M2: RRM2, RRM2B.
(6) dCDP <=> dCTP. ATP + dCDP <=> ADP + dCTP (R02326, EC 2.7.4.6). Catalysed by nucleoside-diphosphate kinase: 104629446, NME3, NME7, 104630957, NME6.
(7) New starting compound: UDP => dUDP. Reaction R02018 (RRM1, RRM2, RRM2B), as in step 1 of reaction sequence 1.
(8) dUDP <=> dUTP. Reaction R02331 (104629446, NME3, NME7, 104630957, NME6), as in step 2 of reaction sequence 1.

## Reaction sequence 4 (genes listed for only part of it)
(1) Uracil <=> 5,6-Dihydrouracil. Reaction R00978 or R00977. No gene is listed for this step.
(2) 5,6-Dihydrouracil <=> 3-Ureidopropionate. 5,6-Dihydrouracil + H2O <=> 3-Ureidopropionate (R02269, EC 3.5.2.2). Catalysed by dihydropyrimidinase: 104630796.
(3) 3-Ureidopropionate => beta-Alanine. 3-Ureidopropionate + H2O <=> beta-Alanine + CO2 + Ammonia (R00905, EC 3.5.1.6). Catalysed by beta-ureidopropionase: UPB1 (104630039).
(4) New starting compound: Thymine <=> (R)-5,6-Dihydrothymine. Reaction R01415 or R11026. No gene is listed for this step.
(5) (R)-5,6-Dihydrothymine <=> (R)-3-Ureidoisobutyrate. (R)-5,6-Dihydrothymine + H2O <=> (R)-3-Ureidoisobutyrate (R03055, EC 3.5.2.2). Catalysed by dihydropyrimidinase: 104630796.
(6) (R)-3-Ureidoisobutyrate => (R)-3-Amino-2-methylpropanoate. (R)-3-Ureidoisobutyrate + H2O <=> (R)-3-Amino-2-methylpropanoate + CO2 + Ammonia (R04666, EC 3.5.1.6). Catalysed by beta-ureidopropionase: UPB1.

## Further reactions
(S)-Dihydroorotate <=> Orotate. (S)-Dihydroorotate + Quinone <=> Orotate + Hydroquinone (R01868, EC 1.3.5.2). Catalysed by dihydroorotate dehydrogenase: DHODH (104641432).
Orotate + 5-Phospho-alpha-D-ribose 1-diphosphate <=> Orotidine 5'-phosphate. Orotidine 5'-phosphate + Diphosphate <=> Orotate + 5-Phospho-alpha-D-ribose 1-diphosphate (R01870, EC 2.4.2.10). Catalysed by uridine monophosphate synthetase: UMPS (104629734).
Orotidine 5'-phosphate => UMP. Orotidine 5'-phosphate <=> UMP + CO2 (R00965, EC 4.1.1.23). Catalysed by uridine monophosphate synthetase: UMPS.
UMP => Uridine. UMP + H2O <=> Uridine + Orthophosphate (R00963, EC 3.1.3.5). Catalysed by 5'-nucleotidase: NT5C (104629540), NT5C1A (104633761), NT5C1B (104638973), 104640541, NT5C2 (104641081), NT5M (104643883); 5'-nucleotidase: NT5E (104634072).
Uridine => UMP. ATP + Uridine <=> ADP + UMP (R00964, EC 2.7.1.48). Catalysed by uridine kinase: UCK2 (104633935), UCK1 (104633941), UCKL1 (104637883).
Uracil <=> Pseudouridine 5'-phosphate. Uracil + D-Ribose 5-phosphate <=> Pseudouridine 5'-phosphate + H2O (R01055, EC 4.2.1.70). Catalysed by pseudouridylate synthase / pseudouridine kinase: 104641746.
Uridine => UMP. UTP + Uridine <=> UDP + UMP (R00967). Catalysed by uridine kinase: UCK2, UCK1, UCKL1.
Uridine => UMP. GTP + Uridine <=> GDP + UMP (R00968, EC 2.7.1.48). Catalysed by uridine kinase: UCK2, UCK1, UCKL1.
Uridine => UMP. ITP + Uridine <=> IDP + UMP (R00970). Catalysed by uridine kinase: UCK2, UCK1, UCKL1.
Uridine <=> Uracil. Uridine + Orthophosphate <=> Uracil + alpha-D-Ribose 1-phosphate (R01876, EC 2.4.2.3). Catalysed by uridine phosphorylase: UPP1 (104636584).
Uridine => UMP. dGTP + Uridine <=> dGDP + UMP (R01880). Catalysed by uridine kinase: UCK2, UCK1, UCKL1.
Uridine => UMP. dTTP + Uridine <=> dTDP + UMP (R02097). Catalysed by uridine kinase: UCK2, UCK1, UCKL1.
Uridine => UMP. dCTP + Uridine <=> dCDP + UMP (R02327). Catalysed by uridine kinase: UCK2, UCK1, UCKL1.
Uridine => UMP. dUTP + Uridine <=> dUDP + UMP (R02332). Catalysed by uridine kinase: UCK2, UCK1, UCKL1.
UDP => UMP. UDP + H2O <=> UMP + Orthophosphate (R00155, EC 3.6.1.5, 3.6.1.6). Catalysed by apyrase: 104634551, 104634553, ENTPD3 (104638776), ENTPD1 (104640922); ectonucleoside triphosphate diphosphohydrolase 5/6: ENTPD5 (104630429), ENTPD6 (104631928); soluble calcium-activated nucleotidase 1: CANT1 (104632215); ectonucleoside triphosphate diphosphohydrolase 4: ENTPD4 (104635952).
dUMP => dUDP. ATP + dUMP <=> ADP + dUDP (R02098, EC 2.7.4.9). Catalysed by dTMP kinase: DTYMK.
dUMP => Deoxyuridine. dUMP + H2O <=> Deoxyuridine + Orthophosphate (R02102, EC 3.1.3.5, 3.1.3.89). Catalysed by 5'-nucleotidase: NT5C, NT5C1A, NT5C1B, 104640541, NT5C2, NT5M; 5'-deoxynucleotidase: HDDC2 (104630023); 5'-nucleotidase: NT5E.
Deoxyuridine => dUMP. ATP + Deoxyuridine <=> ADP + dUMP (R02099, EC 2.7.1.21). Catalysed by thymidine kinase: TK1 (104629691), CMTM4 (104633124).
Deoxyuridine <=> Uracil. Deoxyuridine + Orthophosphate <=> Uracil + 2-Deoxy-D-ribose 1-phosphate (R02484, EC 2.4.2.3). Catalysed by uridine phosphorylase: UPP1.
dTMP => Thymidine. dTMP + H2O <=> Thymidine + Orthophosphate (R01569, EC 3.1.3.5, 3.1.3.89). Catalysed by 5'-nucleotidase: NT5C, NT5C1A, NT5C1B, 104640541, NT5C2, NT5M; 5'-deoxynucleotidase: HDDC2; 5'-nucleotidase: NT5E.
Thymidine => dTMP. ATP + Thymidine <=> ADP + dTMP (R01567, EC 2.7.1.21). Catalysed by thymidine kinase: TK1, CMTM4.
dTDP => dTMP. dTDP + H2O <=> dTMP + Orthophosphate (R02092, EC 3.6.1.5). Catalysed by apyrase: 104634551, 104634553, ENTPD3, ENTPD1.
dTTP => dTDP. dTTP + H2O <=> dTDP + Orthophosphate (R02095, EC 3.6.1.5). Catalysed by apyrase: 104634551, 104634553, ENTPD3, ENTPD1.
dTTP => dTMP. dTTP + H2O <=> dTMP + Diphosphate (R11323, EC 3.6.1.9, 3.6.1.-). Catalysed by ectonucleotide pyrophosphatase/phosphodiesterase family member 1/3: ENPP3 (104635480), ENPP1 (104639445); putative bifunctional nucleoside triphosphate pyrophosphatase / methyltransferase: ASMTL (104629752).
UTP => UDP. UTP + H2O <=> UDP + Orthophosphate (R00159, EC 3.6.1.5). Catalysed by apyrase: 104634551, 104634553, ENTPD3, ENTPD1.
UTP => UMP. UTP + H2O <=> UMP + Diphosphate (R00662, EC 3.6.1.9, 3.6.1.-). Catalysed by ectonucleotide pyrophosphatase/phosphodiesterase family member 1/3: ENPP3, ENPP1; putative bifunctional nucleoside triphosphate pyrophosphatase / methyltransferase: ASMTL.
CTP => CMP. CTP + H2O <=> CMP + Diphosphate (R00515, EC 3.6.1.9, 3.6.1.-). Catalysed by ectonucleotide pyrophosphatase/phosphodiesterase family member 1/3: ENPP3, ENPP1; putative bifunctional nucleoside triphosphate pyrophosphatase / methyltransferase: ASMTL.
Cytidine => CMP. ATP + Cytidine <=> ADP + CMP (R00513, EC 2.7.1.48). Catalysed by uridine kinase: UCK2, UCK1, UCKL1.
CMP => Cytidine. CMP + H2O <=> Cytidine + Orthophosphate (R00511, EC 3.1.3.5, 3.1.3.91). Catalysed by 5'-nucleotidase: NT5C, NT5C1A, NT5C1B, 104640541, NT5C2, NT5M; 5'-nucleotidase: NT5E; 7-methylguanosine nucleotidase: NT5C3B (104633920), NT5C3A (104639311).
Cytidine => CMP. UTP + Cytidine <=> UDP + CMP (R00516). Catalysed by uridine kinase: UCK2, UCK1, UCKL1.
CMP <=> CDP. ATP + CMP <=> ADP + CDP (R00512, EC 2.7.4.14). Catalysed by UMP-CMP kinase: CMPK1; UMP-CMP kinase 2, mitochondrial: CMPK2.
CDP => CMP. CDP + H2O <=> CMP + Orthophosphate (R00514, EC 3.6.1.5). Catalysed by apyrase: 104634551, 104634553, ENTPD3, ENTPD1.
dCMP => dUMP. dCMP + H2O <=> dUMP + Ammonia (R01663, EC 3.5.4.12). Catalysed by dCMP deaminase: DCTD (104641085).
dCMP => Deoxycytidine. dCMP + H2O <=> Deoxycytidine + Orthophosphate (R01664, EC 3.1.3.5, 3.1.3.89). Catalysed by 5'-nucleotidase: NT5C, NT5C1A, NT5C1B, 104640541, NT5C2, NT5M; 5'-deoxynucleotidase: HDDC2; 5'-nucleotidase: NT5E.
Deoxycytidine => dCMP. ATP + Deoxycytidine <=> ADP + dCMP (R01666, EC 2.7.1.74). Catalysed by deoxycitidine/deoxyadenosine/deoxyguanosine kinase: DCK (104633735).
dCMP <=> dCDP. ATP + dCMP <=> ADP + dCDP (R01665, EC 2.7.4.14). Catalysed by UMP-CMP kinase: CMPK1; UMP-CMP kinase 2, mitochondrial: CMPK2.
2'-Deoxy-5-hydroxymethylcytidine-5'-diphosphate => 2'-Deoxy-5-hydroxymethylcytidine-5'-triphosphate. 2'-Deoxy-5-hydroxymethylcytidine-5'-diphosphate + ATP <=> 2'-Deoxy-5-hydroxymethylcytidine-5'-triphosphate + ADP (R00139, EC 2.7.4.6). Catalysed by nucleoside-diphosphate kinase: 104629446, NME3, NME7, 104630957, NME6.
Cytidine => CMP. GTP + Cytidine <=> GDP + CMP (R00517, EC 2.7.1.48). Catalysed by uridine kinase: UCK2, UCK1, UCKL1.
Cytidine => CMP. dATP + Cytidine <=> dADP + CMP (R01548). Catalysed by uridine kinase: UCK2, UCK1, UCKL1.
Cytidine => CMP. dGTP + Cytidine <=> dGDP + CMP (R02091). Catalysed by uridine kinase: UCK2, UCK1, UCKL1.
Cytidine => CMP. dCTP + Cytidine <=> dCDP + CMP (R02371). Catalysed by uridine kinase: UCK2, UCK1, UCKL1.
Cytidine => CMP. dUTP + Cytidine <=> dUDP + CMP (R02372). Catalysed by uridine kinase: UCK2, UCK1, UCKL1.
CTP => CDP. CTP + H2O <=> CDP + Orthophosphate (R00569, EC 3.6.1.5). Catalysed by apyrase: 104634551, 104634553, ENTPD3, ENTPD1.
P1,P4-Bis(5'-uridyl) tetraphosphate => UTP. P1,P4-Bis(5'-uridyl) tetraphosphate + H2O <=> UTP + UMP (R00969, EC 3.6.1.17). Catalysed by bis(5'-nucleosidyl)-tetraphosphatase: NUDT2 (104642651).
Pseudouridine => Pseudouridine 5'-phosphate. ATP + Pseudouridine <=> ADP + Pseudouridine 5'-phosphate (R03315, EC 2.7.1.83). Catalysed by pseudouridylate synthase / pseudouridine kinase: 104641746.

## Compounds on the reference map, across all species
UDP; DNA; RNA; CMP; CTP; L-Glutamine; UTP; Urea; beta-Alanine; UMP; Uracil; CDP; 5-Phospho-alpha-D-ribose 1-diphosphate; Carbamoyl phosphate; Thymine; Thymidine; 3-Oxopropanoate; dCMP; Orotate; Uridine; (S)-Dihydroorotate; dTDP; dTMP; dUMP; Cytosine; Malonate; 5,6-Dihydrouracil; N-Carbamoyl-L-aspartate; dCTP; dTTP; dUTP; Cytidine; Deoxyuridine; 2-Deoxy-D-ribose 1-phosphate; dCDP; Barbiturate; Deoxycytidine; 3',5'-Cyclic CMP; 3-Hydroxypropanoate; Orotidine 5'-phosphate; Pseudouridine 5'-phosphate; (R)-3-Amino-2-methylpropanoate; dUDP; 3'-UMP; Carbamate; Pseudouridine; Methylmalonate; 2',3'-Cyclic CMP; 2',3'-Cyclic UMP; 5-Methylcytosine; 3-Ureidopropionate; 5-Hydroxymethyldeoxycytidylate; 5-Methylbarbiturate; 3'-CMP; P1,P4-Bis(5'-uridyl) tetraphosphate; 2'-Deoxy-5-hydroxymethylcytidine-5'-diphosphate; 2'-Deoxy-5-hydroxymethylcytidine-5'-triphosphate; 3-Oxo-3-ureidopropanoate; (Z)-3-Ureidoacrylate peracid; (Z)-3-Peroxyaminoacrylate; Aminoacrylate; Ureidoacrylate; 3-Oxo-3-ureidoisobutyrate; (R)-5,6-Dihydrothymine; (R)-3-Ureidoisobutyrate; 3',5'-Cyclic UMP

This pathway is Pyrimidine metabolism - Balearica regulorum gibbericeps (East African grey crowned-crane).
KEGG pathway breg00240
Class: Metabolism > Nucleotide metabolism

## Modules complete in this genome
Pyrimidine ribonucleotide biosynthesis, UMP => UDP/UTP,CDP/CTP (M00052)
Deoxyribonucleotide biosynthesis, ADP/GDP/CDP/UDP => dATP/dGTP/dCTP/dUTP (M00053)
Pyrimidine deoxyribonucleotide biosynthesis, UDP => dTTP (M00938)

## Related pathways
Pentose phosphate pathway; Arginine biosynthesis; Alanine, aspartate and glutamate metabolism; Valine, leucine and isoleucine degradation; beta-Alanine metabolism
